Other types of O-glycan biosynthesis - Lactuca sativa (garden lettuce)
KEGG pathway lsv00514
Organism: Lactuca sativa (garden lettuce) (Eukaryotes > Plants > Eudicots > Daisy family)
The steps and any description are KEGG's general ones. This genome's genes are matched to them by orthology.
Class: Metabolism > Glycan biosynthesis and metabolism

O-linked glycosylation is the attachment of monosaccharides to the hydroxyl groups of amino acids, mostly serine and threonine, and is found in eukaryotes, archaea and bacteria. O-glycans exhibit diverse types of modifications where the innermost monosaccharide is N-acetylgalactosamine (map00512), mannose in mammals (map00515), and others (this map) including N-acetylglucosamine, fucose, glucose, galactose, mannose in yeast and arabinose in plants.

## Reactions
  GDP-L-fucose + [Protein]-L-serine <=> GDP + G13052 (R09295, EC 2.4.1.221). Catalysed by peptide-O-fucosyltransferase: LOC111915318 (111915318).
  UDP-N-acetyl-D-glucosamine + [Protein]-L-serine <=> UDP + G12573 (R09304, EC 2.4.1.255). Catalysed by protein O-GlcNAc transferase: SPY (111902006), SEC (111887725).

## Other genes on the map
  111889390: peptidyl serine alpha-galactosyltransferase [K20781; EC 2.4.1.-]
  LOC111895166 (111895166): hydroxyproline O-arabinosyltransferase 1 [K20782; EC 2.4.2.58]
  LOC111915284 (111915284): hydroxyproline O-arabinosyltransferase NOD3 [K20782; EC 2.4.2.58]
  LOC111880714 (111880714): hydroxyproline O-arabinosyltransferase NOD3 [K20782; EC 2.4.2.58]
  RRA3 (111908417): arabinosyltransferase RRA3 [K20783; EC 2.4.2.-]
  XEG113 (111915603): arabinosyltransferase XEG113 [K20784; EC 2.4.2.-]
